Carbohydrate-active enzymes of one genome, by CAZy family (locus or protein name [GenBank protein]).
Glycoside Hydrolases (GH) in 64 proteins; GlycosylTransferases (GT) in 39 proteins; Polysaccharide Lyases (PL) in 1 proteins; Carbohydrate Esterases (CE) in 5 proteins; Carbohydrate-Binding Modules (CBM) in 13 proteins

GH1
  CRN71_08150 [ATM70253.1]
  CRN71_05745 [ATM69817.1]
  CRN71_17985 [ATM72049.1]
  CRN71_04350 [ATM69556.1]
  CRN71_11830 [ATM70909.1]
  CRN71_06865 [ATM70017.1]
  CRN71_05655 [ATM69800.1]
  CRN71_04770 [ATM69634.1]
GH2
  CRN71_13730 (LacZ) [ATM71264.1]
GH3
  CRN71_08195 [ATM70261.1]
  CRN71_16615 [ATM71799.1]
GH4
  CRN71_24275 [ATM73186.1]
  CRN71_00380 [ATM68812.1]
  CRN71_14990 [ATM71496.1]
  CRN71_00755 [ATM68884.1]
  CRN71_15735 [ATM71635.1]
  CRN71_23545 [ATM73694.1]
  CRN71_13305 [ATM71185.1]
GH5+CBM35
  CRN71_05650 [ATM69799.1]
GH8
  CRN71_01480 [ATM69015.1]
  CRN71_01440 [ATM69008.1]
GH13
  CRN71_09500 [ATM70492.1]
  CRN71_12480 [ATM71033.1]
  CRN71_23535 (TreC) [ATM73048.1]
  CRN71_01175 [ATM68962.1]
GH18
  CRN71_15905 [ATM71668.1]
GH23
  CRN71_10130 [ATM70605.1]
  CRN71_03995 [ATM69489.1]
  CRN71_22560 [ATM73683.1]
  CRN71_06550 [ATM69956.1]
  CRN71_24605 [ATM73248.1]
GH23+CBM50+CBM50
  CRN71_21370 [ATM72659.1]
GH24
  CRN71_16150 [ATM71714.1]
GH31
  CRN71_00745 [ATM68882.1]
  CRN71_17955 [ATM72044.1]
GH32
  CRN71_04710 [ATM73528.1]
  CRN71_19815 [ATM72376.1]
GH36
  CRN71_25855 [ATM73465.1]
GH37
  CRN71_10140 (TreA) [ATM70607.1]
  CRN71_01550 (TreF) [ATM69029.1]
GH39
  CRN71_08515 [ATM70318.1]
GH42
  CRN71_20255 [ATM72456.1]
GH43
  CRN71_21945 [ATM72762.1]
GH43+CBM91
  CRN71_23270 [ATM73000.1]
GH53
  CRN71_20260 [ATM72457.1]
GH77
  CRN71_01975 [ATM69113.1]
GH78
  CRN71_12215 [ATM70983.1]
GH102
  CRN71_05135 [ATM69704.1]
GH103
  CRN71_05830 [ATM69834.1]
GH104
  CRN71_26870 [ATM73834.1]
GH105
  CRN71_09670 [ATM70520.1]
GH108
  CRN71_09250 [ATM70447.1]
GH186
  CRN71_16830 (MdoG) [ATM71839.1]
  CRN71_11920 (MdoD) [ATM70927.1]
GHnc
  CRN71_28745 [ATM74169.1]
  CRN71_01185 [ATM68963.1]
  CRN71_28065 [ATM74043.1]
  CRN71_08935 [ATM70396.1]
  CRN71_16660 [ATM73631.1]
GT2
  CRN71_01470 (BcsA) [ATM69014.1]
  CRN71_01665 [ATM69051.1]
  CRN71_00980 [ATM68925.1]
  CRN71_01420 (BcsA) [ATM69004.1]
  CRN71_00970 [ATM68923.1]
  CRN71_24225 (PgaC) [ATM73177.1]
  CRN71_01045 [ATM68936.1]
  CRN71_16825 [ATM71838.1]
  CRN71_08505 [ATM70316.1]
GT4
  CRN71_08500 [ATM70315.1]
  CRN71_08575 [ATM70330.1]
  CRN71_00985 [ATM68926.1]
  CRN71_08595 [ATM70334.1]
  CRN71_00990 [ATM68927.1]
GT5
  CRN71_01920 [ATM69102.1]
GT9
  CRN71_00995 (RfaQ) [ATM68928.1]
  CRN71_01025 [ATM68932.1]
  CRN71_01020 [ATM68931.1]
  CRN71_16015 [ATM71690.1]
GT19
  CRN71_21525 [ATM72681.1]
GT20
  CRN71_09655 [ATM70517.1]
GT26
  CRN71_25365 [ATM73378.1]
GT28
  CRN71_22045 (MurG) [ATM72782.1]
GT30
  CRN71_00975 [ATM68924.1]
GT35
  CRN71_01925 [ATM69103.1]
  CRN71_01970 [ATM69112.1]
GT51
  CRN71_02835 [ATM69274.1]
  CRN71_02070 [ATM69131.1]
  CRN71_06720 [ATM69988.1]
  CRN71_21685 (MrcB) [ATM72712.1]
GT56
  CRN71_25375 [ATM73380.1]
GT73
  CRN71_01015 [ATM68930.1]
GT83
  CRN71_01680 [ATM69054.1]
GT119
  CRN71_22050 [ATM72783.1]
  CRN71_18955 [ATM72216.1]
GT120
  CRN71_25370 [ATM73379.1]
GT121
  CRN71_01010 [ATM73506.1]
GT137
  CRN71_08580 [ATM70331.1]
GTnc
  CRN71_08520 [ATM70319.1]
PL22
  CRN71_04685 [ATM69618.1]
CE4
  CRN71_12745 [ATM71084.1]
CE4+GH153
  CRN71_24220 [ATM73176.1]
CE8
  CRN71_18305 [ATM72111.1]
CE9
  CRN71_18785 [ATM72191.1]
CE11
  CRN71_22015 (LpxC) [ATM72776.1]
CBM34+GH13
  CRN71_20710 [ATM72542.1]
CBM41+CBM48+GH13
  CRN71_21705 [ATM72715.1]
CBM48+GH13
  CRN71_01910 [ATM69100.1]
  CRN71_01905 [ATM69099.1]
CBM50
  CRN71_05455 [ATM69765.1]
  CRN71_09760 [ATM70538.1]
  CRN71_13095 [ATM71147.1]
  CRN71_10325 [ATM70639.1]
  CRN71_04425 [ATM69571.1]

Name of this entry: Klebsiella pneumoniae FDAARGOS_447.